One subsystem of Path2Models BMID000000140519, a genome-scale metabolic model of Carnobacterium sp. (strain 17-4): 15 reactions and 16 genes.
The model assigns no subsystems; reactions are grouped by the KEGG pathway of their KEGG reaction, so a group may be only a fragment of its pathway. Arrows are two-way because the pipeline did not curate directions.

1. L-Valine:2-oxoglutarate aminotransferase, EC 2.6.1.42, 2.6.1.6
   3-methyl-2-oxobutanoate + L-glutamate <=> L-valine zwitterion + 2-oxoglutarate  (intracellular)
   Genes: CAR_c19290 or CAR_c24450 or MetaCyc_GHHT_2445_MONOMER
   KEGG R01214

2. ATP:dephospho-CoA 3'-phosphotransferase, EC 2.7.1.24
   H(+) + CoA + ADP <=> ATP + 3'-dephospho-CoA(2-)  (intracellular)
   Genes: CAR_c07310 or MetaCyc_GHHT_731_MONOMER
   KEGG R00130

3. ATP:pantetheine-4'-phosphate adenylyltransferase, EC 2.7.7.3
   H(+) + ATP + D-pantetheine 4'-phosphate <=> diphosphate(3-) + 3'-dephospho-CoA(2-)  (intracellular)
   Genes: CAR_c09310 or MetaCyc_GHHT_931_MONOMER
   KEGG R03035

4. Dephospho-CoA nucleotidohydrolase, EC 3.6.1.9
   H2O + 3'-dephospho-CoA(2-) <=> 2 H(+) + AMP + D-pantetheine 4'-phosphate  (intracellular)
   Genes: CAR_c09310
   KEGG R03036

5. ATP:pantothenate 4'-phosphotransferase, EC 2.7.1.33, 2.7.1.34
   H(+) + D-pantetheine 4'-phosphate + ADP <=> pantetheine + ATP  (intracellular)
   Genes: CAR_c18410
   KEGG R02971

6. N-[(R)-4'-Phosphopantothenoyl]-L-cysteine carboxy-lyase, EC 4.1.1.36
   H(+) + N-[(R)-4-phosphonatopantothenoyl]-L-cysteinate <=> CO(2) + D-pantetheine 4'-phosphate  (intracellular)
   Genes: CAR_c09720 or MetaCyc_GHHT_972_MONOMER
   KEGG R03269

7. [Acyl-carrier-protein] 4'-pantetheine-phosphohydrolase, EC 3.1.4.14
   H2O + holo-[acyl-carrier protein] <=> apo-[acyl-carrier protein] + D-pantetheine 4'-phosphate  (intracellular)
   KEGG R01623

8. CoA:apo-[acyl-carrier-protein] pantetheinephosphotransferase, EC 2.7.8.-, 2.7.8.7
   CoA + apo-[acyl-carrier protein] <=> adenosine 3',5'-bisphosphate + holo-[acyl-carrier protein]  (intracellular)
   Genes: CAR_c03050 or MetaCyc_GHHT_305_MONOMER
   KEGG R01625

9. (R)-4'-Phosphopantothenate:L-cysteine ligase, EC 6.3.2.5
   H(+) + diphosphate(3-) + AMP + N-[(R)-4-phosphonatopantothenoyl]-L-cysteinate <=> ATP + (R)-4'-phosphopantothenate + L-cysteine zwitterion  (intracellular)
   Genes: CAR_c09720
   KEGG R04230

10. (R)-4'-Phosphopantothenate:L-cysteine ligase, EC 6.3.2.5
   (R)-4'-phosphopantothenate + L-cysteine zwitterion + CTP(3-) <=> H(+) + diphosphate(3-) + CMP + N-[(R)-4-phosphonatopantothenoyl]-L-cysteinate  (intracellular)
   Genes: CAR_c09720 or MetaCyc_GHHT_972_MONOMER
   KEGG R04231

11. ATP:pantothenate 4'-phosphotransferase, EC 2.7.1.33
   H(+) + N-[(R)-4-phosphonatopantothenoyl]-L-cysteinate + ADP <=> ATP + N-[(R)-pantothenoyl]-L-cysteinate  (intracellular)
   Genes: CAR_c18410
   KEGG R04391

12. (R)-Pantoate:beta-alanine ligase (AMP-forming), EC 6.3.2.1
   H(+) + diphosphate(3-) + AMP + (R)-pantothenate <=> beta-alanine zwitterion + ATP + (R)-pantoate  (intracellular)
   Genes: MetaCyc_GHHT_1027_MONOMER
   KEGG R02473

13. (R)-Pantoate:NADP+ 2-oxidoreductase, EC 1.1.1.169
   H(+) + NADPH + 2-dehydropantoate <=> NADP(+) + (R)-pantoate  (intracellular)
   Genes: CAR_c21910 or MetaCyc_GHHT_2191_MONOMER
   KEGG R02472

14. ATP:pantothenate 4'-phosphotransferase, EC 2.7.1.33
   H(+) + (R)-4'-phosphopantothenate + ADP <=> ATP + (R)-pantothenate  (intracellular)
   Genes: CAR_c18410 or MetaCyc_GHHT_1841_MONOMER
   KEGG R03018

15. 5,10-Methylenetetrahydrofolate:3-methyl-2-oxobutanoate hydroxymethyltransferase, EC 2.1.2.11
   (6R)-5,10-methylenetetrahydrofolate + H2O + 3-methyl-2-oxobutanoate <=> (6S)-5,6,7,8-tetrahydrofolate + 2-dehydropantoate  (intracellular)
   KEGG R01226

Subsystem: Pantothenate and CoA biosynthesis